Organism: Buttiauxella noackiae ATCC 51607. Proteins placed by automatic annotation (unreviewed entries).

Sub-pathway: 2-oxobutanoate from L-threonine
Step 1 of 1: threonine ammonia-lyase (EC 4.3.1.19). Genes: ilvA (M979_3656, A0A1B7HIF0)
  L-threonine = 2-oxobutanoate + NH4(+) [RHEA:22108]

Sub-pathway: L-isoleucine from 2-oxobutanoate
Step 1 of 4: acetolactate synthase (EC 2.2.1.6). Genes: M979_4206 (A0A1B7HGH8), M979_4205 (A0A1B7HGK9), M979_3652 (A0A1B7HIA3), M979_0235 (A0A1B7I113), M979_0236 (A0A1B7I116)
  2 pyruvate + H(+) = (2S)-2-acetolactate + CO2 [RHEA:25249]
Step 2 of 4: ketol-acid reductoisomerase (NADP(+)) (EC 1.1.1.86); ketol-acid reductoisomerase [NAD(P)(+)] (EC 1.1.1.383). Genes: ilvC (M979_3658, A0A1B7HIC2)
  (2R)-2,3-dihydroxy-3-methylbutanoate + NADP(+) = (2S)-2-acetolactate + NADPH + H(+) [RHEA:22068]
  (2R,3R)-2,3-dihydroxy-3-methylpentanoate + NADP(+) = (S)-2-ethyl-2-hydroxy-3-oxobutanoate + NADPH + H(+) [RHEA:13493]
Step 3 of 4: dihydroxy-acid dehydratase (EC 4.2.1.9). Genes: M979_2859 (A0A1B7HKU3)
  (2R)-2,3-dihydroxy-3-methylbutanoate = 3-methyl-2-oxobutanoate + H2O [RHEA:24809]
Step 3 of 4: dihydroxy-acid dehydratase (EC 4.2.1.9). Genes: ilvD (M979_3655, A0A1B7HIB1)
  (2R,3R)-2,3-dihydroxy-3-methylpentanoate = (S)-3-methyl-2-oxopentanoate + H2O [RHEA:27694]
  (2R)-2,3-dihydroxy-3-methylbutanoate = 3-methyl-2-oxobutanoate + H2O [RHEA:24809]
Step 4 of 4: branched-chain-amino-acid transaminase (EC 2.6.1.42). Genes: ilvE (M979_3654, A0A1B7HIH1)
  L-isoleucine + 2-oxoglutarate = (S)-3-methyl-2-oxopentanoate + L-glutamate [RHEA:24801]
  L-leucine + 2-oxoglutarate = 4-methyl-2-oxopentanoate + L-glutamate [RHEA:18321]
  L-valine + 2-oxoglutarate = 3-methyl-2-oxobutanoate + L-glutamate [RHEA:24813]

Pathway: L-isoleucine biosynthesis (amino-acid biosynthesis) in Buttiauxella noackiae ATCC 51607.
